Fructose and mannose metabolism - Drosophila persimilis
KEGG pathway dpe00051
Organism: Drosophila persimilis (Eukaryotes > Animals > Insects > Diptera)
Derived from the reference map by orthology, which does not show that the pathway is active here.
Class: Metabolism > Carbohydrate metabolism

## GDP-Man biosynthesis, Man => GDP-Man (module M01015, complete in this genome)
Step 1: D-Mannose => D-Mannose 6-phosphate. ATP + D-Mannose <=> ADP + D-Mannose 6-phosphate (R01326, EC 2.7.1.1). Catalysed by hexokinase: 113567353, 6591196, 6591646, Hex-t1 (6591647), Hex-A (6599389).
Step 2: D-Mannose 6-phosphate <=> D-Mannose 1-phosphate (R01818, EC 5.4.2.8). Catalysed by phosphomannomutase: Pmm2 (6595960).
Step 3: D-Mannose 1-phosphate => GDP-mannose. GTP + D-Mannose 1-phosphate <=> Diphosphate + GDP-mannose (R00885, EC 2.7.7.13). Catalysed by mannose-1-phosphate guanylyltransferase: Gmppb (6591699), Gmppa (6601566).

## GDP-L-Fuc biosynthesis, GDP-Man => GDP-L-Fuc (module M01016, complete in this genome)
Step 1: GDP-mannose => GDP-4-dehydro-6-deoxy-D-mannose. GDP-mannose <=> GDP-4-dehydro-6-deoxy-D-mannose + H2O (R00888, EC 4.2.1.47). Catalysed by GDPmannose 4,6-dehydratase: Gmd (6596352).
Step 2: GDP-4-dehydro-6-deoxy-D-mannose => GDP-L-fucose. GDP-L-fucose + NADP+ <=> GDP-4-dehydro-6-deoxy-D-mannose + NADPH + H+ (R05692, EC 1.1.1.271). Catalysed by GDP-L-fucose synthase: Gmer (6600841).

## Further reactions
D-Fructose 6-phosphate <=> D-Mannose 6-phosphate. D-Mannose 6-phosphate <=> D-Fructose 6-phosphate (R00772, EC 5.3.1.8). Catalysed by mannose-6-phosphate isomerase: Mpi (6587855).
D-Fructose => D-Fructose 6-phosphate. ATP + D-Fructose <=> ADP + D-Fructose 6-phosphate (R00760, EC 2.7.1.1). Catalysed by hexokinase: 113567353, 6591196, 6591646, Hex-t1, Hex-A.
D-Fructose 6-phosphate => D-Fructose 1,6-bisphosphate. ATP + D-Fructose 6-phosphate <=> ADP + D-Fructose 1,6-bisphosphate (R00756, EC 2.7.1.11). Catalysed by 6-phosphofructokinase 1: Pfk (6593013).
D-Fructose 1,6-bisphosphate => D-Fructose 6-phosphate. D-Fructose 1,6-bisphosphate + H2O <=> D-Fructose 6-phosphate + Orthophosphate (R00762, EC 3.1.3.11). Catalysed by fructose-1,6-bisphosphatase I: fbp (6593383).
D-Fructose 1,6-bisphosphate <=> D-Glyceraldehyde 3-phosphate. D-Fructose 1,6-bisphosphate <=> Glycerone phosphate + D-Glyceraldehyde 3-phosphate (R01068, EC 4.1.2.13). Catalysed by fructose-bisphosphate aldolase, class I: 6591652, Ald1 (6591913).
D-Glyceraldehyde 3-phosphate <=> Glycerone phosphate (R01015, EC 5.3.1.1). Catalysed by triosephosphate isomerase (TIM): Tpi (6595048).
D-Fructose => D-Fructose 1-phosphate. ATP + D-Fructose <=> ADP + D-Fructose 1-phosphate (R00866, EC 2.7.1.3). Catalysed by ketohexokinase: 6595995, 6595996, 6598983, 6598987, 6598990.
D-Fructose 1-phosphate <=> Glycerone phosphate + D-Glyceraldehyde (R02568, EC 4.1.2.13). Catalysed by fructose-bisphosphate aldolase, class I: 6591652, Ald1.
D-Sorbitol <=> D-Fructose. D-Sorbitol + NAD+ <=> D-Fructose + NADH + H+ (R00875, EC 1.1.1.14). Catalysed by L-iditol 2-dehydrogenase: Sodh1 (6591504), Sodh2 (6594023), 6594138.
D-Sorbitol <=> alpha-D-Glucose. D-Sorbitol + NADP+ <=> alpha-D-Glucose + NADPH + H+ (R01787, EC 1.1.1.21). Catalysed by aldehyde reductase: 6590279, Akr1B (6598863), 6598881, 6600993, ARY (6602920).

## Compounds on the reference map, across all species
D-Fructose 6-phosphate; D-Fructose; GDP-mannose; Glycerone phosphate; D-Glyceraldehyde 3-phosphate; D-Mannose; (S)-Lactate; L-Sorbose; alpha-D-Glucose; D-Mannose 6-phosphate; GDP-L-fucose; D-Fructose 1,6-bisphosphate; Mannitol; (S)-Lactaldehyde; Mannan; L-Rhamnose; D-Glyceraldehyde; D-Mannose 1-phosphate; D-Mannitol 1-phosphate; beta-D-Fructose 2,6-bisphosphate; D-Sorbitol; L-Rhamnulose; GDP-D-mannuronate; L-Fucose; D-Fructose 1-phosphate; Sorbitol 6-phosphate; L-Fuculose 1-phosphate; L-Rhamnulose 1-phosphate; GDP-4-dehydro-6-deoxy-D-mannose; Fructan; D-Allose; L-Fuconate; L-Fuculose; (Alginate)n; L-Rhamnonate; L-Rhamnofuranose; 1,4-beta-D-Mannan; Sorbose 1-phosphate; D-Allose 6-phosphate; GDP-6-deoxy-D-talose; L-Fucose 1-phosphate; L-Rhamnono-1,4-lactone; GDP-6-deoxy-D-mannose; beta-D-Fructose 2-phosphate; 2-Dehydro-3-deoxy-L-fuconate; 2-Dehydro-3-deoxy-L-rhamnonate; (beta-D-Mannuronate)n; Oligouronide with 4-deoxy-alpha-L-erythro-hex-4-enopyranuronosyl group; ADP-mannose; 2-(alpha-D-Mannosyl)-3-phosphoglycerate; 2-O-(alpha-D-Mannosyl)-D-glycerate; L-Fucono-1,5-lactone; D-Allulose 6-phosphate; 2,4-Diketo-3-deoxy-L-fuconate; beta-L-Fucopyranose

## Modules complete in this genome
GDP-L-Fuc biosynthesis, GDP-Man => GDP-L-Fuc (M01016)
GDP-Man biosynthesis, Man => GDP-Man (M01015)
GDP-Man biosynthesis, Fru-6P => GDP-Man (M01000)

## Related pathways
Glycolysis / Gluconeogenesis; Galactose metabolism; Ascorbate and aldarate metabolism; N-Glycan biosynthesis; Amino sugar and nucleotide sugar metabolism; Pyruvate metabolism
